Organism: Helianthus annuus
Source: SunflowerCyc enzyme list, placed on PMN pathways by enzyme name (computationally predicted pathway/genome database)

Steps:
1. geranyl diphosphate => (+)-bornyl-diphosphate (EC 5.5.1.8)
   no enzyme is linked to this step in the database
2. (+)-bornyl-diphosphate + H2O => (+)-borneol + diphosphate (EC 3.1.3)
   no enzyme is linked to this step in the database
3. (+)-borneol + NAD+ => (+)-camphor + NADH + H+ (EC 1.1.1.198)
   enzyme: (+)-borneol dehydrogenase, encoded by HanXRQChr16g0518431, HanXRQChr09g0244281, HanXRQChr13g0398111, HanXRQChr13g0398161, HanXRQChr12g0377421, HanXRQChr12g0374481, HanXRQChr03g0069571, HanXRQChr03g0078791, HanXRQChr15g0490701, HanXRQChr02g0053841, HanXRQChr11g0328581

Genes (11): HanXRQChr16g0518431, HanXRQChr09g0244281, HanXRQChr13g0398111, HanXRQChr13g0398161, HanXRQChr12g0377421, HanXRQChr12g0374481, HanXRQChr03g0069571, HanXRQChr03g0078791, HanXRQChr15g0490701, HanXRQChr02g0053841, HanXRQChr11g0328581

This is the pathway (+)-camphor biosynthesis

Identifier: PWY-6990
Synonyms: (R)-camphor biosynthesis
Pathway class: Camphor Biosynthesis
Linked pathways: geranyl diphosphate -> geranyl diphosphate biosynthesis
Evidence in the reference record: computational

Summary (from the reference record of this pathway):
Camphor is a bicyclic monoterpene with a characteristic pungent odor and taste. Two enantiomers occur naturally - (+)-camphor, which is produced by several trees, including the camphor tree (Cinnamomum camphora), and (-)-camphor, which is found in essential oils of several plants (see (-)-camphor biosynthesis). (+)-camphor is one of the major components of the volatile oil of sage (Salvia officinalis), where it appears to function as a phytotoxin inhibiting the growth of competing grasses. Immature sage leaves synthesize and accumulate camphor most rapidly, and the camphor content of the leaves increases as they expand [PMID 16661761]. The first proposal for a pathway for (+)-camphor biosynthesis suggested that neryl diphosphate was converted to (+)-borneol, which was then dehydrogenated to camphor [PMID 10906]. Subsequent studies showed that a cyclic pyrophosphate intermediate was involved [PMID 921300] and that the preferred precursor was geranyl diphosphate, rather than neryl diphosphate [PMID 42356], leading to the pathway described here. The first pathway enzyme to be partially purifed and characterized was (+)-borneol dehydrogenase, which catalyzes the last step in the pathway [PMID 677891]. This was followed by a partial purification of (+)-bornyl-diphosphate diphosphatase [PMID 42357] and (+)-bornyl diphosphate synthase [PMID 42356, 9614092].
